Organism: Actinacidiphila alni. Proteins placed by automatic annotation (unreviewed entries).

Sub-pathway: UMP from uracil
Step 1 of 1: uracil phosphoribosyltransferase (EC 2.4.2.9). Genes: upp (SAMN05216251_102436, A0A1I1ZF88)
  UMP + diphosphate = 5-phospho-alpha-D-ribose 1-diphosphate + uracil [RHEA:13017]

Pathway: UMP biosynthesis via salvage pathway (pyrimidine metabolism) in Actinacidiphila alni.
